# Vitamin B6 metabolism - Pistacia vera (pistachio)
KEGG pathway pvy00750
Organism: Pistacia vera (pistachio) (Eukaryotes > Plants > Eudicots > Sumac family)
Derived from the reference map by orthology, which does not show that the pathway is active here.
Class: Metabolism > Metabolism of cofactors and vitamins

[Reactions]
  2-Oxo-3-hydroxy-4-phosphobutanoate <=> O-Phospho-4-hydroxy-L-threonine. O-Phospho-4-hydroxy-L-threonine + 2-Oxoglutarate <=> 2-Oxo-3-hydroxy-4-phosphobutanoate + L-Glutamate (R05085, EC 2.6.1.52). Catalysed by phosphoserine aminotransferase: 116134487.
  Pyridoxine phosphate => Pyridoxal phosphate. Pyridoxine phosphate + Oxygen <=> Hydrogen peroxide + Pyridoxal phosphate (R00278, EC 1.4.3.5). Catalysed by pyridoxamine 5'-phosphate oxidase: 116111973, 116144286; pyridoxal 5'-phosphate synthase / NAD(P)H-hydrate epimerase: 116129096, 116129511, 116141296.
  D-Ribose 5-phosphate + D-Glyceraldehyde 3-phosphate + L-Glutamine => Pyridoxal phosphate. D-Ribose 5-phosphate + D-Glyceraldehyde 3-phosphate + L-Glutamine <=> Pyridoxal phosphate + L-Glutamate + 3 H2O + Orthophosphate (R10089, EC 4.3.3.6). Catalysed by pyridoxal 5'-phosphate synthase pdxS subunit: 116110609, 116110611, 116115159, 116129462; pyridoxal 5'-phosphate synthase pdxT subunit: 116114445.
  O-Phospho-4-hydroxy-L-threonine => 4-Hydroxy-L-threonine. O-Phospho-4-hydroxy-L-threonine + H2O <=> 4-Hydroxy-L-threonine + Orthophosphate (R05086, EC 4.2.3.1). Catalysed by threonine synthase: 116109846, 116113692.
  Pyridoxine <=> Pyridoxal. Pyridoxine + NADP+ <=> Pyridoxal + NADPH + H+ (R01708, EC 1.1.1.65). Catalysed by pyridoxine 4-dehydrogenase: 116116535.
  Pyridoxal => Pyridoxal phosphate. ATP + Pyridoxal <=> ADP + Pyridoxal phosphate (R00174, EC 2.7.1.35). Catalysed by pyridoxine kinase: 116117583, 116134736.
  Pyridoxal phosphate => Pyridoxal. Pyridoxal phosphate + H2O <=> Pyridoxal + Orthophosphate (R00173, EC 3.1.3.74). Catalysed by pyridoxal phosphate phosphatase PHOSPHO2: 116110303, 116115835, 116115860.
  Pyridoxine <=> Pyridoxal. Pyridoxine + Oxygen <=> Pyridoxal + Hydrogen peroxide (R01711, EC 1.4.3.5). Catalysed by pyridoxamine 5'-phosphate oxidase: 116111973, 116144286; pyridoxal 5'-phosphate synthase / NAD(P)H-hydrate epimerase: 116129096, 116129511, 116141296.
  Pyridoxine => Pyridoxine phosphate. ATP + Pyridoxine <=> ADP + Pyridoxine phosphate (R01909, EC 2.7.1.35). Catalysed by pyridoxine kinase: 116117583, 116134736.
  Pyridoxine phosphate => Pyridoxine. Pyridoxine + Orthophosphate <=> Pyridoxine phosphate + H2O (R01911, EC 3.1.3.74). Catalysed by pyridoxal phosphate phosphatase PHOSPHO2: 116110303, 116115835, 116115860.
  Pyridoxamine phosphate => Pyridoxal phosphate. Pyridoxamine phosphate + H2O + Oxygen <=> Pyridoxal phosphate + Ammonia + Hydrogen peroxide (R00277, EC 1.4.3.5). Catalysed by pyridoxamine 5'-phosphate oxidase: 116111973, 116144286; pyridoxal 5'-phosphate synthase / NAD(P)H-hydrate epimerase: 116129096, 116129511, 116141296.
  Pyridoxamine <=> Pyridoxal. Pyridoxamine + H2O + Oxygen <=> Pyridoxal + Ammonia + Hydrogen peroxide (R01710, EC 1.4.3.5). Catalysed by pyridoxamine 5'-phosphate oxidase: 116111973, 116144286; pyridoxal 5'-phosphate synthase / NAD(P)H-hydrate epimerase: 116129096, 116129511, 116141296.
  Pyridoxamine => Pyridoxamine phosphate. ATP + Pyridoxamine <=> ADP + Pyridoxamine phosphate (R02493, EC 2.7.1.35). Catalysed by pyridoxine kinase: 116117583, 116134736.
  Pyridoxamine phosphate => Pyridoxamine. Pyridoxamine + Orthophosphate <=> Pyridoxamine phosphate + H2O (R02494, EC 3.1.3.74). Catalysed by pyridoxal phosphate phosphatase PHOSPHO2: 116110303, 116115835, 116115860.

[Modules complete in this genome]
  Pyridoxal phosphate biosynthesis, R5P + glyceraldehyde-3P + glutamine => pyridoxal-P (M00916)
